# Photosynthesis > photophosphorylation > chlororespiration > NADH dehydrogenase-like (NDH) complex > subcomplex B > component PnsB2/NDF2

Organism: Allium sativum
Source: MapMan bin assignment (PLAZA 5.0)

Genes assigned to this bin (1):
- Asa8G02592

Identifier: 1.1.8.1.3.2
Parent bin: Photosynthesis > photophosphorylation > chlororespiration > NADH dehydrogenase-like (NDH) complex > subcomplex B
